Oleoresin sesquiterpene volatiles biosynthesis

Organism: Camelina sativa
Source: Plant Reactome R-CST-1119328; GO: sesquiterpene biosynthetic process (GO:0051762)

Inferred computationally, by protein orthology, from the curated rice pathway; names of forms and residue numbers follow that pathway's proteins.

Parent pathway: Secondary metabolism

Steps:

Step 1: trans->(E)-beta-caryophyllene+diphosphate
Equation: FAPP => PPi + (E)-beta-caryophyllene
Takes place in: plastid stroma
Catalyst: Homologues of ent-kaurene synthase (LOC_OS04G10060.1), carbon-oxygen lyase activity, acting on phosphates (EC 4.2.3)
Where:
  FAPP = 2-trans,6-trans-farnesyl diphosphate(3-)
  (E)-beta-caryophyllene = (-)-beta-caryophyllene
  Homologues of ent-kaurene synthase (LOC_OS04G10060.1) = any of Csa16g049070, Csa16g050270, LOC104714240

Participating genes (3): Csa16g049070, Csa16g050270, LOC104714240